EMBL GEMs Lyngbya aestuarii BL J: Glutamate metabolism
Organism: Lyngbya aestuarii BL J
4 reactions and 5 genes.
The model file names no subsystems; reactions are grouped by the subsystem or pathway that their identifiers have in BiGG, VMH, KEGG or MetaCyc, so a group may be only a fragment of its pathway.

reaction | equation | compartment | EC | gene rule | PMID
Glutamine synthetase | ATP + L-Glutamate + Ammonium => ADP + L-Glutamine + H+ + Phosphate | cytosol | 6.3.1.2 | WP_023066190.1 or WP_023066912.1 | -
Glutaminase | L-Glutamine + H2O => L-Glutamate + Ammonium | cytosol | 6.3.5.5 | WP_023069592.1 | -
Glutamate dehydrogenase  NAD | L-Glutamate + H2O + Nicotinamide adenine dinucleotide => 2-Oxoglutarate + H+ + Nicotinamide adenine dinucleotide - reduced + Ammonium | cytosol | 1.4.1.4 | WP_023068634.1 | -
Glutamate dehydrogenase (NADP) | L-Glutamate + H2O + Nicotinamide adenine dinucleotide phosphate <=> 2-Oxoglutarate + H+ + Nicotinamide adenine dinucleotide phosphate - reduced + Ammonium | cytosol | 1.4.1.4 | WP_023064165.1 or WP_023068634.1 | -

Genes: WP_023066190.1, WP_023066912.1, WP_023068634.1, WP_023064165.1, WP_023069592.1